Biosynthesis of various plant secondary metabolites - Yersinia alsatica
KEGG pathway yas00999
Organism: Yersinia alsatica (Prokaryotes > Bacteria > Enterobacteria > Yersinia)
Genes are placed on KEGG's reference pathway by orthology. The organism may not use every step.
Class: Metabolism > Biosynthesis of other secondary metabolites

Reactions
- L-Methionine => S-Adenosyl-L-methionine. Orthophosphate + Diphosphate + S-Adenosyl-L-methionine <=> ATP + L-Methionine + H2O (R00177, EC 2.5.1.6). Catalysed by S-adenosylmethionine synthetase: metK (N0H69_07230).
- 3-Dehydroshikimate => 3,5-Dehydroshikimate. 3-Dehydroshikimate + NADP+ <=> 3,5-Dehydroshikimate + NADPH + H+ (R12885, EC 1.1.1.25). Catalysed by shikimate dehydrogenase: aroE (N0H69_01445), N0H69_11940.
